Organism: Brassica rapa
Source: MapMan bin assignment (PLAZA 5.0)

Genes assigned to this bin (7):
BraA06t26309Z, BraSC56t46392Z, BraA03t10632Z, BraA05t20622Z, BraA05t22443Z, BraA08t32072Z, BraA10t43501Z

MapMan bin: Amino acid metabolism > biosynthesis > serine family > cysteine > serine O-acetyltransferase (SAT)
Identifier: 4.1.4.2.1
Parent bin: Amino acid metabolism > biosynthesis > serine family > cysteine
